MapMan bin: Lipid metabolism > fatty acid biosynthesis > mitochondrial fatty acid synthase (mtFAS) system > hydroxyacyl-ACP dehydratase (mtHD)
Species: Acer truncatum
Database: MapMan bin assignment (PLAZA 5.0)
Identifier: 5.1.5.6
Parent bin: Lipid metabolism > fatty acid biosynthesis > mitochondrial fatty acid synthase (mtFAS) system

Genes assigned to this bin (1):
- Atru.chr3.3691
